A KEGG organism pathway
Organism: Oxynema aestuarii (Prokaryotes > Bacteria > Cyanobacteriota > Oxynema)
Projected from a reference pathway through KEGG orthologs, so not all of it need apply to this organism.

## Reaction sequence 1
1. Ammonia => L-Glutamine. ATP + L-Glutamate + Ammonia <=> ADP + Orthophosphate + L-Glutamine (R00253, EC 6.3.1.2). Catalysed by glutamine synthetase: glnA (HCG48_15870).
2. L-Glutamine => Carbamoyl phosphate. 2 ATP + L-Glutamine + HCO3- + H2O <=> 2 ADP + Orthophosphate + L-Glutamate + Carbamoyl phosphate (R00575, EC 6.3.5.5). Catalysed by carbamoyl-phosphate synthase large subunit: carB (HCG48_04340); carbamoyl-phosphate synthase small subunit: carA (HCG48_12290).
3. Carbamoyl phosphate => L-Citrulline. Carbamoyl phosphate + L-Ornithine <=> Orthophosphate + L-Citrulline (R01398, EC 2.1.3.3). Catalysed by ornithine carbamoyltransferase: argF (HCG48_04455).
4. L-Citrulline => N-(L-Arginino)succinate. ATP + L-Citrulline + L-Aspartate <=> AMP + Diphosphate + N-(L-Arginino)succinate (R01954, EC 6.3.4.5). Catalysed by argininosuccinate synthase: HCG48_20775.
5. N-(L-Arginino)succinate => L-Arginine. N-(L-Arginino)succinate <=> Fumarate + L-Arginine (R01086, EC 4.3.2.1). Catalysed by argininosuccinate lyase: argH (HCG48_20500).
6. L-Arginine => CO2 + Ammonia. L-Arginine + 2 H2O <=> L-Ornithine + CO2 + 2 Ammonia (R13308, EC 3.5.3.27). Catalysed by arginine dihydrolase / ornithine cyclodeaminase: HCG48_06535.

## Reaction sequence 2
1. L-Glutamate => N-Acetyl-L-glutamate. Acetyl-CoA + L-Glutamate <=> CoA + N-Acetyl-L-glutamate (R00259, EC 2.3.1.1). Catalysed by amino-acid N-acetyltransferase: HCG48_16320; glutamate N-acetyltransferase / amino-acid N-acetyltransferase: argJ (HCG48_16205).
2. N-Acetyl-L-glutamate => N-Acetyl-L-glutamate 5-phosphate. ATP + N-Acetyl-L-glutamate <=> ADP + N-Acetyl-L-glutamate 5-phosphate (R02649, EC 2.7.2.8). Catalysed by acetylglutamate kinase: argB (HCG48_10770).
3. N-Acetyl-L-glutamate 5-phosphate => N-Acetyl-L-glutamate 5-semialdehyde. N-Acetyl-L-glutamate 5-semialdehyde + Orthophosphate + NADP+ <=> N-Acetyl-L-glutamate 5-phosphate + NADPH + H+ (R03443, EC 1.2.1.38). Catalysed by N-acetyl-gamma-glutamyl-phosphate reductase: HCG48_22090.
4. N-Acetyl-L-glutamate 5-semialdehyde => N-Acetylornithine. N-Acetylornithine + 2-Oxoglutarate <=> N-Acetyl-L-glutamate 5-semialdehyde + L-Glutamate (R02283, EC 2.6.1.11). Catalysed by acetylornithine/N-succinyldiaminopimelate aminotransferase: HCG48_08975.
5. N-Acetylornithine <=> L-Ornithine. N-Acetylornithine + L-Glutamate <=> L-Ornithine + N-Acetyl-L-glutamate (R02282, EC 2.3.1.35). Catalysed by glutamate N-acetyltransferase / amino-acid N-acetyltransferase: argJ.

## Further reactions
L-Glutamate <=> Ammonia. L-Glutamate + NADP+ + H2O <=> 2-Oxoglutarate + Ammonia + NADPH + H+ (R00248, EC 1.4.1.4). Catalysed by glutamate dehydrogenase (NADP+): HCG48_16250.
L-Glutamine => Ammonia. L-Glutamine + H2O <=> L-Glutamate + Ammonia (R00256, EC 3.5.1.2, 6.3.5.5). Catalysed by glutaminase: glsA (HCG48_14255); carbamoyl-phosphate synthase large subunit: carB; carbamoyl-phosphate synthase small subunit: carA; phosphoribosylformylglycinamidine synthase subunit PurQ / glutaminase: purQ (HCG48_17560).
Urea => Ammonia + HCO3-. Urea + 2 H2O <=> HCO3- + 2 Ammonia (R13420, EC 3.5.1.5). Catalysed by urease subunit alpha: ureC (HCG48_12465); urease subunit beta: HCG48_12545; urease subunit gamma: HCG48_12550.
2-Oxoglutarate => L-Glutamate. L-Aspartate + 2-Oxoglutarate <=> Oxaloacetate + L-Glutamate (R00355, EC 2.6.1.1). Catalysed by aspartate aminotransferase: HCG48_08350.

## Compounds on the reference map, across all species
CO2; Ammonia; L-Glutamate; 2-Oxoglutarate; L-Aspartate; L-Arginine; L-Glutamine; L-Ornithine; Urea; Fumarate; Carbamoyl phosphate; L-Citrulline; N-Acetylornithine; N-Acetyl-L-glutamate; Urea-1-carboxylate; N-Acetyl-L-glutamate 5-semialdehyde; N-(L-Arginino)succinate; N-Acetyl-L-glutamate 5-phosphate; N-Acetyl-L-citrulline; LysW-L-glutamate; LysW-L-glutamyl 5-phosphate; LysW-L-glutamate 5-semialdehyde; LysW-L-ornithine

The pathway described above: Arginine biosynthesis - Oxynema aestuarii
KEGG pathway oxy00220
Class: Metabolism > Amino acid metabolism

## Modules complete in this genome
Ornithine biosynthesis, glutamate => ornithine (M00028)
Arginine biosynthesis, ornithine => arginine (M00844)
Ornithine-ammonia cycle (M00978)

## Related pathways
Citrate cycle (TCA cycle); Pyrimidine metabolism; Alanine, aspartate and glutamate metabolism; Arginine and proline metabolism; D-Amino acid metabolism; Nitrogen metabolism
